# Coenzyme metabolism > iron-sulfur cluster assembly machinery

Organism: Asparagus officinalis
Source: MapMan bin assignment (PLAZA 5.0)

Coenzyme metabolism > iron-sulfur cluster assembly machinery > plastidial SUF system (11):
- evm.TU.AsparagusV1_04.836.V1.1
- evm.TU.AsparagusV1_01.2267.V1.1
- evm.TU.AsparagusV1_07.1775.V1.1
- evm.TU.AsparagusV1_04.2281.V1.1
- evm.TU.AsparagusV1_07.2130.V1.1
- evm.TU.AsparagusV1_09.701.V1.1
- evm.TU.AsparagusV1_05.577.V1.1
- evm.TU.AsparagusV1_02.1836.V1.1
- evm.TU.AsparagusV1_08.3332.V1.1
- evm.TU.AsparagusV1_05.2444.V1.1
- evm.TU.AsparagusV1_08.624.V1.1

Coenzyme metabolism > iron-sulfur cluster assembly machinery > mitochondrial ISC system (19):
evm.TU.AsparagusV1_Unassigned.1203.V1.1 evm.TU.AsparagusV1_01.1162.V1.1 evm.TU.AsparagusV1_06.631.V1.1 evm.TU.AsparagusV1_08.2643.V1.1 evm.TU.AsparagusV1_06.367.V1.1 evm.TU.AsparagusV1_03.2090.V1.1 evm.TU.AsparagusV1_03.740.V1.1 evm.TU.AsparagusV1_08.33.V1.1 evm.TU.AsparagusV1_01.1313.V1.1 evm.TU.AsparagusV1_01.2754.V1.1 evm.TU.AsparagusV1_01.2721.V1.1 evm.TU.AsparagusV1_05.1480.V1.1 evm.TU.AsparagusV1_04.664.V1.1 evm.TU.AsparagusV1_03.1199.V1.1 evm.TU.AsparagusV1_07.2974.V1.1 evm.TU.AsparagusV1_Unassigned.403.V1.1 evm.TU.AsparagusV1_07.3942.V1.1 evm.TU.AsparagusV1_01.3196.V1.1 evm.TU.AsparagusV1_Unassigned.398.V1.1

Coenzyme metabolism > iron-sulfur cluster assembly machinery > cytosolic CIA system (10):
evm.TU.AsparagusV1_05.2655.V1.1, evm.TU.AsparagusV1_01.688.V1.1, evm.TU.AsparagusV1_07.2409.V1.1, evm.TU.AsparagusV1_01.990.V1.1, evm.TU.AsparagusV1_05.1699.V1.1, evm.TU.AsparagusV1_04.642.V1.1, evm.TU.AsparagusV1_05.2566.V1.1, evm.TU.AsparagusV1_01.3436.V1.1, evm.TU.AsparagusV1_07.3150.V1.1, evm.TU.AsparagusV1_07.384.V1.1

Coenzyme metabolism > iron-sulfur cluster assembly machinery > plastid-to-cytosol iron-sulfur cluster transfer (1):
evm.TU.AsparagusV1_10.587.V1.1

Identifier: 7.11
Parent bin: Coenzyme metabolism
Child terms with annotated genes: Coenzyme metabolism > iron-sulfur cluster assembly machinery > plastidial SUF system (11); Coenzyme metabolism > iron-sulfur cluster assembly machinery > mitochondrial ISC system (19); Coenzyme metabolism > iron-sulfur cluster assembly machinery > cytosolic CIA system (10); Coenzyme metabolism > iron-sulfur cluster assembly machinery > plastid-to-cytosol iron-sulfur cluster transfer (1)
